UDP-N-acetyl-alpha-D-glucosamine biosynthesis in Diaminobutyricimonas aerilata

Class: Nucleotide-sugar biosynthesis. Proteins placed by automatic annotation (unreviewed entries).

Sub-pathway: UDP-N-acetyl-alpha-D-glucosamine from N-acetyl-alpha-D-glucosamine 1-phosphate
Step 1 of 1: UDP-N-acetylglucosamine diphosphorylase (EC 2.7.7.23); glucosamine-1-phosphate N-acetyltransferase (EC 2.3.1.157). Genes: glmU (CLV46_0981, A0A2M9CHP1)
  N-acetyl-alpha-D-glucosamine 1-phosphate + UTP + H(+) = UDP-N-acetyl-alpha-D-glucosamine + diphosphate [RHEA:13509]
  alpha-D-glucosamine 1-phosphate + acetyl-CoA = N-acetyl-alpha-D-glucosamine 1-phosphate + CoA + H(+) [RHEA:13725]
